Organism: Dialister invisus DSM 15470
Category: Metabolite Pathway / Metabolic
Propagated by homology from SMP0002110

Description:
Sedoheptulose bisphospate bypass pathway demonstrates a series of reaction that form D-Erythrose 4-phosphate for pentose phosphate pathway and glycerone phosphate for glycolysis and pyruvate dehydrogenase pathway. D-Sedoheptulose 7-phosphate is obtained from pentose phosphate pathway, which later converted to sedoheptulose 1,7-bisphosphate via 6-phosphofructokinase-1. Fructose-bisphosphate aldolase class 2 catalyzes sedoheptulose 1,7-bisphosphate to form D-Erythrose 4-phosphate and pyruvate dehydrogenase.

Proteins:
ATP-dependent 6-phosphofructokinase; Pyruvate dehydrogenase

Genes in the diagram:
pfkA, rfaE, fba

Compounds and other labels in the diagram:
Adenosine diphosphate; Adenosine triphosphate; D-Erythrose 4-phosphate; D-Sedoheptulose 7-phosphate; Glycerone phosphate; Hydrogen Ion; Phosphate; Protein; Sedoheptulose 1,7-bisphosphate

Pathway: Sedoheptulose Bisphosphate Bypass (SMP0489827)